A KEGG organism pathway
Organism: Pelagibacterium halotolerans (Prokaryotes > Bacteria > Alphaproteobacteria > Pelagibacterium)
Projected from a reference pathway through KEGG orthologs, so not all of it need apply to this organism.

[Reactions]
2-Chloromaleylacetate => 2-Maleylacetate. 2-Chloromaleylacetate + NADH <=> 2-Maleylacetate + NAD+ + Cl- (R05355, EC 1.3.1.32). Catalysed by maleylacetate reductase: KKY_109, KKY_342.
Benzene-1,2,4-triol => 2-Maleylacetate. Benzene-1,2,4-triol + Oxygen <=> 2-Maleylacetate (R03891, EC 1.13.11.37). Catalysed by hydroxyquinol 1,2-dioxygenase: KKY_341, KKY_96.
2,5-Dichloro-4-oxohex-2-enedioate => 2-Chloro-3-oxoadipate. 2,5-Dichloro-4-oxohex-2-enedioate + 2 NADH + 2 H+ <=> 2-Chloro-3-oxoadipate + Hydrochloric acid + 2 NAD+ (R06848, EC 1.3.1.32). Catalysed by maleylacetate reductase: KKY_109, KKY_342.
Chloroacetic acid => Glycolate. Chloroacetic acid + H2O <=> Glycolate + Hydrochloric acid (R05287, EC 3.8.1.2). Catalysed by 2-haloacid dehalogenase: KKY_31.
2,4-Dichlorophenol => 3,5-Dichlorocatechol. 2,4-Dichlorophenol + Oxygen + NADPH + H+ <=> 3,5-Dichlorocatechol + NADP+ + H2O (R03997, EC 1.14.13.20). Catalysed by 2,4-dichlorophenol 6-monooxygenase: KKY_3150.
4-Chlorophenol => 4-Chlorocatechol. 4-Chlorophenol + Oxygen + NADPH + H+ <=> 4-Chlorocatechol + NADP+ + H2O (R05441, EC 1.14.13.20). Catalysed by 2,4-dichlorophenol 6-monooxygenase: KKY_3150.
4-Chlorocatechol => 5-Chloro-2-hydroxymuconic semialdehyde. 4-Chlorocatechol + Oxygen <=> 5-Chloro-2-hydroxymuconic semialdehyde (R05406, EC 1.13.11.2). Catalysed by catechol 2,3-dioxygenase: KKY_2744.
2,3,5-Trichloromaleylacetate => 2,4-Dichloro-3-oxoadipate. 2,3,5-Trichloromaleylacetate + 2 NADH + 2 H+ <=> 2,4-Dichloro-3-oxoadipate + 2 NAD+ + Hydrochloric acid (R09137, EC 1.3.1.32). Catalysed by maleylacetate reductase: KKY_109, KKY_342.
2,3,5-Trichloromaleylacetate => 2,4-Dichloro-3-oxoadipate. 2,3,5-Trichloromaleylacetate + 2 NADPH + 2 H+ <=> 2,4-Dichloro-3-oxoadipate + 2 NADP+ + Hydrochloric acid (R09138, EC 1.3.1.32). Catalysed by maleylacetate reductase: KKY_109, KKY_342.

The pathway described above: Chlorocyclohexane and chlorobenzene degradation - Pelagibacterium halotolerans
KEGG pathway phl00361
Class: Metabolism > Xenobiotics biodegradation and metabolism
